Gluconeogenesis in Acidovorax temperans

Class: Carbohydrate biosynthesis. Proteins placed by automatic annotation (unreviewed entries).

Member: phosphoenolpyruvate carboxykinase (GTP) (EC 4.1.1.32). Genes: pckG (RP29_07615, A0A0D7KD08)
  oxaloacetate + GTP = phosphoenolpyruvate + GDP + CO2 [RHEA:10388]
Member: pyruvate, water dikinase (EC 2.7.9.2). Genes: RP29_14600 (A0A0D7K719)
  pyruvate + ATP + H2O = phosphoenolpyruvate + AMP + phosphate + 2 H(+) [RHEA:11364]
Member: glucose-6-phosphate isomerase (EC 5.3.1.9). Genes: pgi (RP29_15355, A0A0D7K6Z5)
  alpha-D-glucose 6-phosphate = beta-D-fructose 6-phosphate [RHEA:11816]
Member: triose-phosphate isomerase (EC 5.3.1.1). Genes: tpiA (RP29_16930, A0A0D7K4P1)
  D-glyceraldehyde 3-phosphate = dihydroxyacetone phosphate [RHEA:18585]
